Organism: Cardamine hirsuta
Source: MapMan bin assignment (PLAZA 5.0)

Genes assigned to this bin (1):
- CARHR123160

MapMan bin: Phytohormone action > abscisic acid > transport > abscisic acid transporter (ABCG31)
Identifier: 11.1.4.2
Parent bin: Phytohormone action > abscisic acid > transport
